A KEGG organism pathway
Organism: Couchioplanes caeruleus (Prokaryotes > Bacteria > Actinomycetota > Couchioplanes)
Projected from a reference pathway through KEGG orthologs, so not all of it need apply to this organism.

Reaction sequence 1
Step 1: IMP => Xanthosine 5'-phosphate. IMP + NAD+ + H2O <=> Xanthosine 5'-phosphate + NADH + H+ (R01130, EC 1.1.1.205). Catalysed by IMP dehydrogenase: COUCH_34815, guaB (COUCH_34820).
Step 2: Xanthosine 5'-phosphate => GMP. ATP + Xanthosine 5'-phosphate + Ammonia <=> AMP + Diphosphate + GMP (R01230, EC 6.3.5.2). Catalysed by GMP synthase (glutamine-hydrolysing): guaA (COUCH_34790). Alternatively: ATP + Xanthosine 5'-phosphate + L-Glutamine + H2O <=> AMP + Diphosphate + GMP + L-Glutamate (R01231, EC 6.3.5.2). Catalysed by GMP synthase (glutamine-hydrolysing): guaA.
Step 3: GMP <=> GDP. ATP + GMP <=> ADP + GDP (R00332, EC 2.7.4.8). Catalysed by guanylate kinase: gmk (COUCH_13445).
Step 4: GDP <=> GTP. ATP + GDP <=> ADP + GTP (R00330, EC 2.7.4.6). Catalysed by nucleoside-diphosphate kinase: ndk (COUCH_32035).

Reaction sequence 2 (genes listed for only part of it)
Step 1: IMP => N6-(1,2-Dicarboxyethyl)-AMP. Reaction R01135. No gene is listed for this step.
Step 2: N6-(1,2-Dicarboxyethyl)-AMP => AMP. N6-(1,2-Dicarboxyethyl)-AMP <=> Fumarate + AMP (R01083, EC 4.3.2.2). Catalysed by adenylosuccinate lyase: purB (COUCH_00240).
Step 3: AMP <=> ADP. ATP + AMP <=> 2 ADP (R00127, EC 2.7.4.3). Catalysed by adenylate kinase: COUCH_13900, COUCH_16655, COUCH_35165.
Step 4: ADP <=> ATP. ATP + NDP <=> ADP + Nucleoside triphosphate (R00331, EC 2.7.4.6). Catalysed by nucleoside-diphosphate kinase: ndk.

Reaction sequence 3 (genes listed for only part of it)
Step 1: 5-Phospho-alpha-D-ribose 1-diphosphate + L-Glutamine => 5-Phosphoribosylamine. 5-Phosphoribosylamine + Diphosphate + L-Glutamate <=> L-Glutamine + 5-Phospho-alpha-D-ribose 1-diphosphate + H2O (R01072, EC 2.4.2.14). Catalysed by amidophosphoribosyltransferase: purF (COUCH_00205).
Step 2: 5-Phosphoribosylamine => 5'-Phosphoribosylglycinamide. ATP + 5-Phosphoribosylamine + Glycine <=> ADP + Orthophosphate + 5'-Phosphoribosylglycinamide (R04144, EC 6.3.4.13). Catalysed by phosphoribosylamine---glycine ligase: purD (COUCH_00250).
Step 3: 5'-Phosphoribosylglycinamide => 5'-Phosphoribosyl-N-formylglycinamide. 10-Formyltetrahydrofolate + 5'-Phosphoribosylglycinamide <=> Tetrahydrofolate + 5'-Phosphoribosyl-N-formylglycinamide (R04325, EC 2.1.2.2). Catalysed by phosphoribosylglycinamide formyltransferase 1: purN (COUCH_34660).
Step 4: 5'-Phosphoribosyl-N-formylglycinamide => 2-(Formamido)-N1-(5'-phosphoribosyl)acetamidine. ATP + 5'-Phosphoribosyl-N-formylglycinamide + L-Glutamine + H2O <=> ADP + Orthophosphate + 2-(Formamido)-N1-(5'-phosphoribosyl)acetamidine + L-Glutamate (R04463, EC 6.3.5.3). Catalysed by phosphoribosylformylglycinamidine synthase subunit PurS: purS (COUCH_00230); phosphoribosylformylglycinamidine synthase subunit PurQ / glutaminase: purQ (COUCH_00225).
Step 5: 2-(Formamido)-N1-(5'-phosphoribosyl)acetamidine => Aminoimidazole ribotide. ATP + 2-(Formamido)-N1-(5'-phosphoribosyl)acetamidine <=> ADP + Orthophosphate + Aminoimidazole ribotide (R04208, EC 6.3.3.1). Catalysed by phosphoribosylformylglycinamidine cyclo-ligase: purM (COUCH_00200).
Step 6: Aminoimidazole ribotide => 5-Carboxyamino-1-(5-phospho-D-ribosyl)imidazole. Reaction R07404. No gene is listed for this step.
Step 7: 5-Carboxyamino-1-(5-phospho-D-ribosyl)imidazole <=> 1-(5-Phospho-D-ribosyl)-5-amino-4-imidazolecarboxylate (R07405, EC 5.4.99.18). Catalysed by 5-(carboxyamino)imidazole ribonucleotide mutase: purE (COUCH_34090).
Step 8: 1-(5-Phospho-D-ribosyl)-5-amino-4-imidazolecarboxylate <=> 1-(5'-Phosphoribosyl)-5-amino-4-(N-succinocarboxamide)-imidazole. Reaction R04591. No gene is listed for this step.
Step 9: 1-(5'-Phosphoribosyl)-5-amino-4-(N-succinocarboxamide)-imidazole <=> 1-(5'-Phosphoribosyl)-5-amino-4-imidazolecarboxamide. 1-(5'-Phosphoribosyl)-5-amino-4-(N-succinocarboxamide)-imidazole <=> Fumarate + 1-(5'-Phosphoribosyl)-5-amino-4-imidazolecarboxamide (R04559, EC 4.3.2.2). Catalysed by adenylosuccinate lyase: purB.
Step 10: 1-(5'-Phosphoribosyl)-5-amino-4-imidazolecarboxamide => 1-(5'-Phosphoribosyl)-5-formamido-4-imidazolecarboxamide. 10-Formyltetrahydrofolate + 1-(5'-Phosphoribosyl)-5-amino-4-imidazolecarboxamide <=> Tetrahydrofolate + 1-(5'-Phosphoribosyl)-5-formamido-4-imidazolecarboxamide (R04560, EC 2.1.2.3). Catalysed by phosphoribosylaminoimidazolecarboxamide formyltransferase / IMP cyclohydrolase: purH (COUCH_34655).
Step 11: 1-(5'-Phosphoribosyl)-5-formamido-4-imidazolecarboxamide <=> IMP. IMP + H2O <=> 1-(5'-Phosphoribosyl)-5-formamido-4-imidazolecarboxamide (R01127, EC 3.5.4.10). Catalysed by phosphoribosylaminoimidazolecarboxamide formyltransferase / IMP cyclohydrolase: purH.

Reaction sequence 4 (genes listed for only part of it)
Step 1: Xanthine => Urate. Reaction R02103 or R02107. No gene is listed for this step.
Step 2: Urate => 5-Hydroxyisourate. Urate + Oxygen + H2O <=> 5-Hydroxyisourate + Hydrogen peroxide (R02106, EC 1.7.3.3). Catalysed by urate oxidase: pucL (COUCH_12645).
Step 3: 5-Hydroxyisourate => 5-Hydroxy-2-oxo-4-ureido-2,5-dihydro-1H-imidazole-5-carboxylate. 5-Hydroxyisourate + H2O <=> 5-Hydroxy-2-oxo-4-ureido-2,5-dihydro-1H-imidazole-5-carboxylate (R06601, EC 3.5.2.17). Catalysed by 5-hydroxyisourate hydrolase: uraH (COUCH_12640).
Step 4: 5-Hydroxy-2-oxo-4-ureido-2,5-dihydro-1H-imidazole-5-carboxylate => (S)-Allantoin. 5-Hydroxy-2-oxo-4-ureido-2,5-dihydro-1H-imidazole-5-carboxylate <=> (S)-Allantoin + CO2 (R06604, EC 4.1.1.97). Catalysed by 2-oxo-4-hydroxy-4-carboxy-5-ureidoimidazoline decarboxylase: uraD (COUCH_12635).
Step 5: (S)-Allantoin <=> Allantoate. (S)-Allantoin + H2O <=> Allantoate (R02425, EC 3.5.2.5). Catalysed by allantoinase: allB (COUCH_12670).
Step 6: Allantoate <=> Urea. Allantoate + H2O <=> (S)-Ureidoglycolate + Urea (R02422, EC 3.5.3.4). Catalysed by allantoicase: alc (COUCH_12675).

Reaction sequence 5 (genes listed for only part of it)
Step 1: AMP => IMP. Reaction R00181. No gene is listed for this step.
Step 2: IMP => Inosine. IMP + H2O <=> Inosine + Orthophosphate (R01126, EC 3.1.3.5). Catalysed by 5'-nucleotidase: COUCH_28605.
Step 3: From the substrate of step 1: AMP => Adenosine. AMP + H2O <=> Adenosine + Orthophosphate (R00183, EC 3.1.3.5). Catalysed by 5'-nucleotidase: COUCH_28605.
Step 4: Adenosine => Inosine. Adenosine + H2O <=> Inosine + Ammonia (R01560, EC 3.5.4.4). Catalysed by adenosine deaminase: COUCH_04425.
Step 5: Inosine <=> Hypoxanthine. Inosine + Orthophosphate <=> Hypoxanthine + alpha-D-Ribose 1-phosphate (R01863, EC 2.4.2.1). Catalysed by purine-nucleoside phosphorylase: deoD (COUCH_02190).
Step 6: Hypoxanthine => Xanthine. Reaction R01768 or R01769. No gene is listed for this step.
Step 7: Xanthine => Urate. Reaction R02103 or R02107. No gene is listed for this step.

Reaction sequence 6 (genes listed for only part of it)
Step 1: GMP => Guanosine. GMP + H2O <=> Guanosine + Orthophosphate (R01227, EC 3.1.3.5). Catalysed by 5'-nucleotidase: COUCH_28605.
Step 2: Guanosine <=> Guanine. Guanosine + Orthophosphate <=> Guanine + alpha-D-Ribose 1-phosphate (R02147, EC 2.4.2.1). Catalysed by purine-nucleoside phosphorylase: deoD.
Step 3: Guanine => Xanthine. Reaction R01676. No gene is listed for this step.
Step 4: Xanthine => Urate. Reaction R02103 or R02107. No gene is listed for this step.

Further reactions
  1-(5'-Phosphoribosyl)-5-amino-4-imidazolecarboxamide <=> 5-Amino-4-imidazolecarboxyamide. 1-(5'-Phosphoribosyl)-5-amino-4-imidazolecarboxamide + Diphosphate <=> 5-Amino-4-imidazolecarboxyamide + 5-Phospho-alpha-D-ribose 1-diphosphate (R04378, EC 2.4.2.7). Catalysed by adenine phosphoribosyltransferase: COUCH_00555, COUCH_13105.
  Hypoxanthine => IMP. IMP + Diphosphate <=> Hypoxanthine + 5-Phospho-alpha-D-ribose 1-diphosphate (R01132, EC 2.4.2.8). Catalysed by hypoxanthine phosphoribosyltransferase: hpt (COUCH_02545), hpt (COUCH_18270).
  Adenine <=> Deoxyadenosine. Deoxyadenosine + Orthophosphate <=> Adenine + 2-Deoxy-D-ribose 1-phosphate (R02557, EC 2.4.2.1). Catalysed by purine-nucleoside phosphorylase: deoD.
  dAMP <=> dADP. ATP + dAMP <=> ADP + dADP (R01547, EC 2.7.4.3). Catalysed by adenylate kinase: COUCH_13900, COUCH_16655, COUCH_35165.
  dADP <=> dATP. ATP + dADP <=> ADP + dATP (R01137, EC 2.7.4.6). Catalysed by nucleoside-diphosphate kinase: ndk.
  dAMP <=> Deoxyadenosine. dAMP + H2O <=> Deoxyadenosine + Orthophosphate (R02088, EC 3.1.3.5). Catalysed by 5'-nucleotidase: COUCH_28605.
  Deoxyadenosine => Deoxyinosine. Deoxyadenosine + H2O <=> Deoxyinosine + Ammonia (R02556, EC 3.5.4.4). Catalysed by adenosine deaminase: COUCH_04425.
  Deoxyinosine <=> Hypoxanthine. Deoxyinosine + Orthophosphate <=> Hypoxanthine + 2-Deoxy-D-ribose 1-phosphate (R02748, EC 2.4.2.1). Catalysed by purine-nucleoside phosphorylase: deoD.
  AMP <=> Adenine. AMP + Diphosphate <=> Adenine + 5-Phospho-alpha-D-ribose 1-diphosphate (R00190, EC 2.4.2.7). Catalysed by adenine phosphoribosyltransferase: COUCH_00555, COUCH_13105.
  Adenosine <=> AMP. ATP + Adenosine <=> ADP + AMP (R00185, EC 2.7.1.20). Catalysed by adenosine kinase: COUCH_16090, COUCH_30285.
  Adenosine <=> Adenine. Adenosine + Orthophosphate <=> Adenine + alpha-D-Ribose 1-phosphate (R01561, EC 2.4.2.1). Catalysed by purine-nucleoside phosphorylase: deoD.
  Xanthine => Xanthosine 5'-phosphate. Xanthosine 5'-phosphate + Diphosphate <=> Xanthine + 5-Phospho-alpha-D-ribose 1-diphosphate (R02142, EC 2.4.2.8). Catalysed by hypoxanthine phosphoribosyltransferase: hpt.
  Xanthosine 5'-phosphate => Xanthosine. Xanthosine 5'-phosphate + H2O <=> Xanthosine + Orthophosphate (R02719, EC 3.1.3.5). Catalysed by 5'-nucleotidase: COUCH_28605.
  Xanthosine <=> Xanthine. Xanthosine + Orthophosphate <=> Xanthine + alpha-D-Ribose 1-phosphate (R02297, EC 2.4.2.1). Catalysed by purine-nucleoside phosphorylase: deoD.
  Urea => HCO3- + Ammonia. Urea + 2 H2O <=> HCO3- + 2 Ammonia (R13420, EC 3.5.1.5). Catalysed by urease subunit beta: ureB (COUCH_15535).
  Guanine => GMP. GMP + Diphosphate <=> Guanine + 5-Phospho-alpha-D-ribose 1-diphosphate (R01229, EC 2.4.2.8). Catalysed by hypoxanthine phosphoribosyltransferase: hpt.
  dGDP <=> dGTP. ATP + dGDP <=> ADP + dGTP (R01857, EC 2.7.4.6). Catalysed by nucleoside-diphosphate kinase: ndk.
  dGTP => dGMP. dGTP + H2O <=> dGMP + Diphosphate (R01855, EC 3.6.1.-). Catalysed by XTP/dITP diphosphohydrolase: rdgB (COUCH_33145).
  dGMP <=> Deoxyguanosine. dGMP + H2O <=> Deoxyguanosine + Orthophosphate (R01968, EC 3.1.3.5). Catalysed by 5'-nucleotidase: COUCH_28605.
  dGMP <=> dGDP. ATP + dGMP <=> ADP + dGDP (R02090, EC 2.7.4.8). Catalysed by guanylate kinase: gmk.
  N6-Succino-2-amino-2'-deoxyadenylate => dZMP. N6-Succino-2-amino-2'-deoxyadenylate <=> dZMP + Fumarate (R12851, EC 4.3.2.2). Catalysed by adenylosuccinate lyase: purB.
  dZMP => dZDP. dZMP + ATP <=> dZDP + ADP (R12852, EC 2.7.4.8). Catalysed by guanylate kinase: gmk.
  dZDP => dZTP. dZDP + ATP <=> dZTP + ADP (R12853, EC 2.7.4.6). Catalysed by nucleoside-diphosphate kinase: ndk.
  Deoxyguanosine <=> Guanine. Deoxyguanosine + Orthophosphate <=> Guanine + 2-Deoxy-D-ribose 1-phosphate (R01969, EC 2.4.2.1). Catalysed by purine-nucleoside phosphorylase: deoD.
  dGTP => Deoxyguanosine. dGTP + H2O <=> Deoxyguanosine + Triphosphate (R01856, EC 3.1.5.1). Catalysed by dGTPase: COUCH_31480.
  IDP <=> ITP. ATP + IDP <=> ADP + ITP (R00722, EC 2.7.4.6). Catalysed by nucleoside-diphosphate kinase: ndk.
  ITP => IMP. ITP + H2O <=> IMP + Diphosphate (R00720, EC 3.6.1.66). Catalysed by XTP/dITP diphosphohydrolase: rdgB.
  alpha-D-Ribose 1-phosphate <=> D-Ribose 5-phosphate (R01057, EC 5.4.2.2). Catalysed by phosphoglucomutase: pgm (COUCH_20405).
  XTP => Xanthosine 5'-phosphate. XTP + H2O <=> Xanthosine 5'-phosphate + Diphosphate (R02720, EC 3.6.1.66). Catalysed by XTP/dITP diphosphohydrolase: rdgB.
  dIDP <=> dITP. ATP + dIDP <=> ADP + dITP (R03530, EC 2.7.4.6). Catalysed by nucleoside-diphosphate kinase: ndk.
  dITP => 2'-Deoxyinosine 5'-phosphate. dITP + H2O <=> 2'-Deoxyinosine 5'-phosphate + Diphosphate (R03531, EC 3.6.1.66). Catalysed by XTP/dITP diphosphohydrolase: rdgB.
  2',3'-Cyclic AMP => 3'-AMP. 2',3'-Cyclic AMP + H2O <=> 3'-AMP (R03537, EC 3.1.4.16). Catalysed by 2',3'-cyclic-nucleotide 2'-phosphodiesterase / 3'-nucleotidase: COUCH_31030.
  3'-AMP => Adenosine. 3'-AMP + H2O <=> Adenosine + Orthophosphate (R01562, EC 3.1.3.6). Catalysed by 2',3'-cyclic-nucleotide 2'-phosphodiesterase / 3'-nucleotidase: COUCH_31030.
  2',3'-Cyclic GMP => Guanosine 3'-phosphate. 2',3'-Cyclic GMP + H2O <=> Guanosine 3'-phosphate (R05135, EC 3.1.4.16). Catalysed by 2',3'-cyclic-nucleotide 2'-phosphodiesterase / 3'-nucleotidase: COUCH_31030.
  Guanosine 3'-phosphate => Guanosine. Guanosine 3'-phosphate + H2O <=> Guanosine + Orthophosphate (R02148, EC 3.1.3.6). Catalysed by 2',3'-cyclic-nucleotide 2'-phosphodiesterase / 3'-nucleotidase: COUCH_31030.
  Sulfate => Adenylyl sulfate. ATP + Sulfate <=> Diphosphate + Adenylyl sulfate (R00529, EC 2.7.7.4). Catalysed by sulfate adenylyltransferase subunit 1: cysN (COUCH_04295); sulfate adenylyltransferase subunit 2: cysD (COUCH_04290); sulfate adenylyltransferase: cysC (COUCH_34555).

This pathway is Purine metabolism - Couchioplanes caeruleus.
KEGG pathway ccaz00230
Class: Metabolism > Nucleotide metabolism

Modules complete in this genome
  Adenine ribonucleotide biosynthesis, IMP => ADP,ATP (M00049)
  Guanine ribonucleotide biosynthesis, IMP => GDP,GTP (M00050)
